Organism: Lonicera japonica
Source: MapMan bin assignment (PLAZA 5.0)

NAC heterodimer (6):
Lj1C1081G2, Lj3C893T14, Lj4A842T85, Lj4A843T19, Lj4C843T7, Lj9A650T85

Subgroup 2 (1):
Lj5C102T12

Subgroup 3 (1):
Lj9P652T21

MapMan bin: Protein homeostasis > protein quality control > ribosome-associated chaperone activities
Identifier: 19.1.2
Parent bin: Protein homeostasis > protein quality control
Child terms with annotated genes: Protein homeostasis > protein quality control > ribosome-associated chaperone activities > NAC chaperone heterodimer (6); Protein homeostasis > protein quality control > ribosome-associated chaperone activities > co-chaperone (Jjj1) (1); Protein homeostasis > protein quality control > ribosome-associated chaperone activities > co-chaperone (ZRF) (1)
